MapMan bin: Vesicle trafficking > post-Golgi trafficking > target membrane fusion > membrane fusion complexes > Qb-type SNARE components
Species: Brassica oleracea
Database: MapMan bin assignment (PLAZA 5.0)
Identifier: 22.3.5.1.2
Parent bin: Vesicle trafficking > post-Golgi trafficking > target membrane fusion > membrane fusion complexes
Child terms with annotated genes: Vesicle trafficking > post-Golgi trafficking > target membrane fusion > membrane fusion complexes > Qb-type SNARE components > VTI-group component (7); Vesicle trafficking > post-Golgi trafficking > target membrane fusion > membrane fusion complexes > Qb-type SNARE components > membrin-group component (2); Vesicle trafficking > post-Golgi trafficking > target membrane fusion > membrane fusion complexes > Qb-type SNARE components > GOS-group component (8); Vesicle trafficking > post-Golgi trafficking > target membrane fusion > membrane fusion complexes > Qb-type SNARE components > NPSN-group component (7); Vesicle trafficking > post-Golgi trafficking > target membrane fusion > membrane fusion complexes > Qb-type SNARE components > Sec20-group component (2)

Vesicle trafficking > post-Golgi trafficking > target membrane fusion > membrane fusion complexes > Qb-type SNARE components > VTI-group component (7):
BolC2t08712H, BolC4t26177H, BolC6t37069H, BolC6t38205H, BolC7t41348H, BolC7t42467H, BolC9t53351H

Vesicle trafficking > post-Golgi trafficking > target membrane fusion > membrane fusion complexes > Qb-type SNARE components > membrin-group component (2):
- BolC4t22755H
- BolC4t28047H

Vesicle trafficking > post-Golgi trafficking > target membrane fusion > membrane fusion complexes > Qb-type SNARE components > GOS-group component (8):
BolC3t15341H, BolC3t20087H, BolC4t28651H, BolC5t29832H, BolC5t30142H, BolC6t40170H, BolC8t49359H, BolC8t52017H

Vesicle trafficking > post-Golgi trafficking > target membrane fusion > membrane fusion complexes > Qb-type SNARE components > NPSN-group component (7):
- BolC3t17163H
- BolC8t47346H
- BolC1t04653H
- BolC3t14668H
- BolC5t33639H
- BolC4t22954H
- BolC4t27898H

Vesicle trafficking > post-Golgi trafficking > target membrane fusion > membrane fusion complexes > Qb-type SNARE components > Sec20-group component (2):
- BolC3t17623H
- BolC7t41674H
